Protoporphyrin-IX biosynthesis in Niabella drilacis

Class: Porphyrin-containing compound metabolism. Proteins placed by automatic annotation (unreviewed entries).

Sub-pathway: 5-aminolevulinate from L-glutamyl-tRNA(Glu)
Step 1 of 2: glutamyl-tRNA reductase (EC 1.2.1.70). Genes: hemA (SAMN04487894_11635, A0A1G6YN75)
  (S)-4-amino-5-oxopentanoate + tRNA(Glu) + NADP(+) = L-glutamyl-tRNA(Glu) + NADPH + H(+) [RHEA:12344]
Step 2 of 2: glutamate-1-semialdehyde 2,1-aminomutase (EC 5.4.3.8). Genes: hemL (SAMN04487894_1147, A0A1G6XUL9)
  (S)-4-amino-5-oxopentanoate = 5-aminolevulinate [RHEA:14265]

Sub-pathway: coproporphyrinogen-III from 5-aminolevulinate
Step 1 of 4: porphobilinogen synthase (EC 4.2.1.24). Genes: SAMN04487894_11642 (A0A1G6YNP3)
  2 5-aminolevulinate = porphobilinogen + 2 H2O + H(+) [RHEA:24064]
Step 4 of 4: uroporphyrinogen decarboxylase (EC 4.1.1.37). Genes: hemE (SAMN04487894_11638, A0A1G6YQE7)
  uroporphyrinogen III + 4 H(+) = coproporphyrinogen III + 4 CO2 [RHEA:19865]

Sub-pathway: protoporphyrinogen-IX from coproporphyrinogen-III (AdoMet route)
Step 1 of 1: coproporphyrinogen dehydrogenase (EC 1.3.98.3). Genes: SAMN04487894_11643 (A0A1G6YQV6)
  coproporphyrinogen III + 2 S-adenosyl-L-methionine = protoporphyrinogen IX + 2 5'-deoxyadenosine + 2 L-methionine + 2 CO2 [RHEA:15425]

Sub-pathway: protoporphyrin-IX from protoporphyrinogen-IX
Step 1 of 1. Genes: SAMN04487894_11630 (A0A1G6YMN0)
  protoporphyrinogen IX + 3 A = protoporphyrin IX + 3 AH2 [RHEA:62000]
